# Tryptophan metabolism - Microbacterium sufflavum
KEGG pathway msuf00380
Organism: Microbacterium sufflavum (Prokaryotes > Bacteria > Actinomycetota > Microbacterium)
Projected from a reference pathway through KEGG orthologs, so not all of it need apply to this organism.
Only part of this genome's gene assignments is listed here.
Class: Metabolism > Amino acid metabolism

## Reactions
L-Tryptophan => L-Formylkynurenine. L-Tryptophan + Oxygen <=> L-Formylkynurenine (R00678, EC 1.13.11.11). Catalysed by tryptophan 2,3-dioxygenase: KV394_01740.
Indole-3-acetaldehyde => Indole-3-acetate. Indole-3-acetaldehyde + NAD+ + H2O <=> Indole-3-acetate + NADH + H+ (R02678, EC 1.2.1.3). Catalysed by aldehyde dehydrogenase (NAD+): KV394_15375.
2-Oxoadipate => Glutaryl-CoA. 2-Oxoadipate + CoA + NAD+ <=> Glutaryl-CoA + CO2 + NADH + H+ (R01933, EC 1.2.1.-). Catalysed by dihydrolipoyl dehydrogenase: lpdA (KV394_14420), lpdA (KV394_15865).
Crotonoyl-CoA => (S)-3-Hydroxybutanoyl-CoA. (S)-3-Hydroxybutanoyl-CoA <=> Crotonoyl-CoA + H2O (R03026, EC 4.2.1.17). Catalysed by enoyl-CoA hydratase: KV394_02900.
5-Hydroxyindoleacetaldehyde => 5-Hydroxyindoleacetate. 5-Hydroxyindoleacetaldehyde + NAD+ + H2O <=> 5-Hydroxyindoleacetate + H+ + NADH (R04903, EC 1.2.1.3). Catalysed by aldehyde dehydrogenase (NAD+): KV394_15375.
